Organism: Crassaminicella indica 143-21, genome GCF_019203185.1 (Clostridia); 9 of 18 orthologous groups of one pathway present.

- GpsA, Glycerol-3-phosphate dehydrogenase (COG0240; EC 1.1.1.94): KVH43_RS01840 (WP_218283211.1, 367 aa), KVH43_RS06985 (WP_218281847.1, 376 aa), KVH43_RS10815 (WP_218282538.1, 342 aa)
  (1) sn-glycerol 3-phosphate + NAD(+) = dihydroxyacetone phosphate + NADH + H(+). (2) sn-glycerol 3-phosphate + NADP(+) = dihydroxyacetone phosphate + NADPH + H(+)
- LldD, Isopentenyl-diphosphate delta-isomerase (COG1304; EC 5.3.3.2): KVH43_RS05470 (WP_218283837.1, 337 aa)
  isopentenyl diphosphate = dimethylallyl diphosphate
- Dxr, 1-deoxy-D-xylulose 5-phosphate reductoisomerase (COG0743; EC 1.1.1.267): KVH43_RS12280 (WP_218282809.1, 382 aa)
  2-C-methyl-D-erythritol 4-phosphate + NADP(+) = 1-deoxy-D-xylulose 5-phosphate + NADPH + H(+)
- IspA, Geranylgeranyl pyrophosphate synthase (COG0142; EC 2.5.1.10): KVH43_RS04780 (WP_218283726.1, 322 aa), KVH43_RS11825 (WP_218282724.1, 296 aa)
  isopentenyl diphosphate + (2E)-geranyl diphosphate = (2E,6E)-farnesyl diphosphate + diphosphate
- IspD, 2-C-methyl-D-erythritol 4-phosphate cytidylyltransferase (COG1211; EC 2.7.7.60): KVH43_RS06240 (WP_218283968.1, 233 aa)
  2-C-methyl-D-erythritol 4-phosphate + CTP + H(+) = 4-CDP-2-C-methyl-D-erythritol + diphosphate
- IspE, 4-diphosphocytidyl-2-C-methyl-D-erythritol 2-phosphate synthase (COG1947; EC 2.7.1.148): KVH43_RS03435 (WP_218283481.1, 289 aa)
  4-CDP-2-C-methyl-D-erythritol + ATP = 4-CDP-2-C-methyl-D-erythritol 2-phosphate + ADP + H(+)
- IspF, 2-C-methyl-D-erythritol 2,4-cyclodiphosphate synthase (COG0245; EC 4.6.1.12): KVH43_RS06245 (WP_218283969.1, 161 aa)
  4-CDP-2-C-methyl-D-erythritol 2-phosphate = 2-C-methyl-D-erythritol 2,4-cyclic diphosphate + CMP
- IspG, 4-hydroxy-3-methylbut-2-enyl diphosphate synthase IspG/GcpE (COG0821; EC 1.17.7.1;EC 1.17.7.3): KVH43_RS12270 (WP_218282807.1, 351 aa)
  (2E)-4-hydroxy-3-methylbut-2-enyl diphosphate + 2 oxidized [2Fe-2S]-[ferredoxin] + H2O = 2-C-methyl-D-erythritol 2,4-cyclic diphosphate + 2 reduced [2Fe-2S]-[ferredoxin] + H(+); (2E)-4-hydroxy-3-methylbut-2-enyl diphosphate + oxidized [flavodoxin] + H2O + 2 H(+) = 2-C-methyl-D-erythritol 2,4-cyclic diphosphate + reduced [flavodoxin]
- IspH, 4-Hydroxy-3-methylbut-2-enyl diphosphate reductase IspH (COG0761; EC 1.17.7.4): KVH43_RS11945 (WP_218282745.1, 660 aa)
  (1) isopentenyl diphosphate + 2 oxidized [2Fe-2S]-[ferredoxin] + H2O = (2E)-4-hydroxy-3-methylbut-2-enyl diphosphate + 2 reduced [2Fe-2S]-[ferredoxin] + 2 H(+). (2) dimethylallyl diphosphate + 2 oxidized [2Fe-2S]-[ferredoxin] + H2O = (2E)-4-hydroxy-3-methylbut-2-enyl diphosphate + 2 reduced [2Fe-2S]-[ferredoxin] + 2 H(+)
Not found in this genome: GlpA (COG0578), DAK1 (COG2376), GldA (COG0371), PksG (COG3425), HMG1 (COG1257), ERG12 (COG1577), ERG8 (COG3890), MVD1 (COG3407), Idi (COG1443)

Pathway or system: Isoprenoid biosynthesis.
